Organism: Stenotrophomonas pictorum JCM 9942. Proteins placed by automatic annotation (unreviewed entries).

Sub-pathway: FAD from FMN
Step 1 of 1: FAD synthase (EC 2.7.7.2); riboflavin kinase (EC 2.7.1.26). Genes: ARC78_13370 (A0A0R0A461)
  FMN + ATP + H(+) = FAD + diphosphate [RHEA:17237]
  riboflavin + ATP = FMN + ADP + H(+) [RHEA:14357]

Pathway: FAD biosynthesis (cofactor biosynthesis) in Stenotrophomonas pictorum JCM 9942.
